Agmatine biosynthesis in Pseudomonas sihuiensis

Class: Amine and polyamine biosynthesis. Proteins placed by automatic annotation (unreviewed entries).

Sub-pathway: agmatine from L-arginine
Step 1 of 1: arginine decarboxylase (EC 4.1.1.19). Genes: speA (SAMN05216363_4707, A0A1H2N4X8)
  L-arginine + H(+) = agmatine + CO2 [RHEA:17641]
